One subsystem of EMBL GEMs Erysipelothrix larvae LV19, a genome-scale metabolic model of Erysipelothrix larvae LV19: 6 reactions and 1 gene.
The model file names no subsystems; reactions are grouped by the subsystem or pathway that their identifiers have in BiGG, VMH, KEGG or MetaCyc, so a group may be only a fragment of its pathway.

- Adenosine [extracellular space] <=> Adenosine [periplasm]. Adenosine transport via diffusion (extracellular to periplasm), no gene assigned.
- Benzyl alcohol [periplasm] <=> Benzyl alcohol [extracellular space]. Benzyl alcohol transport via diffusion (extraorganism to periplasm), no gene assigned.
- Fe-enterobactin [extracellular space] + H+ [periplasm] => H+ [cytosol] + Fe-enterobactin [periplasm]. Fe-enterobactin transport via ton system (extracellular), no gene assigned.
- 4-Hydroxyphenylacetate [extracellular space] <=> 4-Hydroxyphenylacetate [periplasm]. 4-hydroxyphenylacetate transport via diffusion (extracellular to periplasm), encoded by WP_067632988.1.
- H+ [periplasm] + Salmochelin-S4-Fe-III [extracellular space] => H+ [cytosol] + Salmochelin-S4-Fe-III [periplasm]. Salmochelin S4 Fe III transport via ton system extracellular, no gene assigned.
- Uridine [extracellular space] <=> Uridine [periplasm]. Uridine transport via diffusion (extracellular to periplasm), no gene assigned.

Subsystem: Transport, Outer Membrane